(R)-pantothenate biosynthesis in Oceanisphaera avium

Class: Cofactor biosynthesis. Proteins placed by automatic annotation (unreviewed entries).

Sub-pathway: (R)-pantoate from 3-methyl-2-oxobutanoate
Step 1 of 2: 3-methyl-2-oxobutanoate hydroxymethyltransferase (EC 2.1.2.11). Genes: panB (CBP12_08890, A0A1Y0CY51)
  (6R)-5,10-methylene-5,6,7,8-tetrahydrofolate + 3-methyl-2-oxobutanoate + H2O = 2-dehydropantoate + (6S)-5,6,7,8-tetrahydrofolate [RHEA:11824]
Step 2 of 2: 2-dehydropantoate 2-reductase (EC 1.1.1.169). Genes: CBP12_06575 (A0A1Y0CY92)
  (R)-pantoate + NADP(+) = 2-dehydropantoate + NADPH + H(+) [RHEA:16233]

Sub-pathway: beta-alanine from L-aspartate
Step 1 of 1: aspartate 1-decarboxylase (EC 4.1.1.11). Genes: panD (CBP12_08900, A0A1Y0D1S6)
  L-aspartate + H(+) = beta-alanine + CO2 [RHEA:19497]

Sub-pathway: (R)-pantothenate from (R)-pantoate and beta-alanine
Step 1 of 1: pantoate--beta-alanine ligase (AMP-forming) (EC 6.3.2.1). Genes: panC (CBP12_08895, A0A1Y0CY62)
  (R)-pantoate + beta-alanine + ATP = (R)-pantothenate + AMP + diphosphate + H(+) [RHEA:10912]
